Carbon fixation in photosynthetic organisms - Novipirellula sp. SH528
KEGG pathway novi00710
Organism: Novipirellula sp. SH528 (Prokaryotes > Bacteria > Planctomycetota > Novipirellula)
Projected from a reference pathway through KEGG orthologs, so not all of it need apply to this organism.
Only part of this genome's gene assignments is listed here.
Class: Metabolism > Energy metabolism

Reactions
  D-Glyceraldehyde 3-phosphate <=> Glycerone phosphate (R01015, EC 5.3.1.1). Catalysed by triosephosphate isomerase (TIM): tpiA (SH528x_007015).
